# Propanoate metabolism - Tsuneonella flava
KEGG pathway tfv00640
Organism: Tsuneonella flava (Prokaryotes > Bacteria > Alphaproteobacteria > Tsuneonella)
Genes are placed on KEGG's reference pathway by orthology. The organism may not use every step.
Class: Metabolism > Carbohydrate metabolism

Propanoyl-CoA metabolism, propanoyl-CoA => succinyl-CoA (module M00741, complete in this genome)
(1) Propanoyl-CoA => (S)-Methylmalonyl-CoA. ATP + Propanoyl-CoA + HCO3- <=> ADP + Orthophosphate + (S)-Methylmalonyl-CoA (R01859, EC 6.4.1.3). Catalysed by propionyl-CoA carboxylase alpha subunit: IDJ81_06920, IDJ81_12590; propionyl-CoA carboxylase beta subunit: IDJ81_12615.
(2) (S)-Methylmalonyl-CoA <=> (R)-Methylmalonyl-CoA. (R)-Methylmalonyl-CoA <=> (S)-Methylmalonyl-CoA (R02765, EC 5.1.99.1). Catalysed by methylmalonyl-CoA/ethylmalonyl-CoA epimerase: mce (IDJ81_12610).
(3) (R)-Methylmalonyl-CoA <=> Succinyl-CoA (R00833, EC 5.4.99.2). Catalysed by methylmalonyl-CoA mutase: scpA (IDJ81_12605).

Further reactions
* Propenoyl-CoA <=> 3-Hydroxypropionyl-CoA. 3-Hydroxypropionyl-CoA <=> Propenoyl-CoA + H2O (R03045, EC 4.2.1.17). Catalysed by enoyl-CoA hydratase: IDJ81_12875.
* 3-Oxopropanoate => Acetyl-CoA. 3-Oxopropanoate + CoA + NAD+ <=> Acetyl-CoA + CO2 + NADH + H+ (R00705, EC 1.2.1.18, 1.2.1.27). Catalysed by malonate-semialdehyde dehydrogenase (acetylating) / methylmalonate-semialdehyde dehydrogenase: IDJ81_12890.
* 3-Oxopropanoate => Acetyl-CoA. 3-Oxopropanoate + CoA + NADP+ <=> Acetyl-CoA + CO2 + NADPH + H+ (R00706, EC 1.2.1.18). Catalysed by malonate-semialdehyde dehydrogenase (acetylating) / methylmalonate-semialdehyde dehydrogenase: IDJ81_12890.
* Oxaloacetate + Propanoyl-CoA <=> 2-Methylcitrate. 2-Methylcitrate + CoA <=> Propanoyl-CoA + Oxaloacetate + H2O (R00931, EC 2.3.3.5). Catalysed by 2-methylcitrate synthase: prpC (IDJ81_06875).
* 2-Methylcitrate => (Z)-But-2-ene-1,2,3-tricarboxylate. 2-Methylcitrate <=> (Z)-But-2-ene-1,2,3-tricarboxylate + H2O (R04424, EC 4.2.1.79). Catalysed by 2-methylcitrate dehydratase: IDJ81_06880.
* (Z)-But-2-ene-1,2,3-tricarboxylate <=> (2S,3R)-3-Hydroxybutane-1,2,3-tricarboxylate. (2S,3R)-3-Hydroxybutane-1,2,3-tricarboxylate <=> (Z)-But-2-ene-1,2,3-tricarboxylate + H2O (R04425, EC 4.2.1.99). Catalysed by aconitate hydratase A / 2-methylisocitrate dehydratase: acnA (IDJ81_15165).
* (2S,3R)-3-Hydroxybutane-1,2,3-tricarboxylate <=> Succinate. (2S,3R)-3-Hydroxybutane-1,2,3-tricarboxylate <=> Pyruvate + Succinate (R00409, EC 4.1.3.30). Catalysed by isocitrate/methylisocitrate lyase: IDJ81_11115; methylisocitrate lyase: prpB (IDJ81_06870).
* Propanoyl-CoA <=> Propionyladenylate. Propionyladenylate + CoA <=> AMP + Propanoyl-CoA (R00926, EC 6.2.1.1, 6.2.1.17). Catalysed by acetyl-CoA synthetase: acs (IDJ81_03565); propionyl-CoA synthetase: IDJ81_03575.
* Propionyladenylate <=> Propanoate. ATP + Propanoate <=> Diphosphate + Propionyladenylate (R01354, EC 6.2.1.1, 6.2.1.17). Catalysed by acetyl-CoA synthetase: acs; propionyl-CoA synthetase: IDJ81_03575.
* Thiamin diphosphate + 2-Oxobutanoate => 2-(alpha-Hydroxypropyl)thiamine diphosphate. 2-Oxobutanoate + Thiamin diphosphate <=> 2-(alpha-Hydroxypropyl)thiamine diphosphate + CO2 (R10996, EC 1.2.4.4). Catalysed by 2-oxoisovalerate dehydrogenase E1 component subunit alpha: IDJ81_10465; 2-oxoisovalerate dehydrogenase E1 component subunit beta: IDJ81_10470.
* 2-(alpha-Hydroxypropyl)thiamine diphosphate + Enzyme N6-(lipoyl)lysine <=> Enzyme N6-(S-propyldihydrolipoyl)lysine + Thiamin diphosphate (R10997, EC 1.2.4.4). Catalysed by 2-oxoisovalerate dehydrogenase E1 component subunit alpha: IDJ81_10465; 2-oxoisovalerate dehydrogenase E1 component subunit beta: IDJ81_10470.
* Enzyme N6-(S-propyldihydrolipoyl)lysine => Enzyme N6-(dihydrolipoyl)lysine + Propanoyl-CoA. Propanoyl-CoA + Enzyme N6-(dihydrolipoyl)lysine <=> CoA + Enzyme N6-(S-propyldihydrolipoyl)lysine (R10998, EC 2.3.1.168). Catalysed by 2-oxoisovalerate dehydrogenase E2 component (dihydrolipoyl transacylase): IDJ81_10475.
* Enzyme N6-(dihydrolipoyl)lysine => Enzyme N6-(lipoyl)lysine. Enzyme N6-(dihydrolipoyl)lysine + NAD+ <=> Enzyme N6-(lipoyl)lysine + NADH + H+ (R07618, EC 1.8.1.4). Catalysed by dihydrolipoyl dehydrogenase: lpdA (IDJ81_11980), lpdA (IDJ81_13150).
* Acetyl-CoA => Malonyl-CoA. ATP + Acetyl-CoA + HCO3- <=> ADP + Orthophosphate + Malonyl-CoA (R00742, EC 6.4.1.2). Catalysed by acetyl-CoA carboxylase, biotin carboxylase subunit: accC (IDJ81_05325); acetyl-CoA carboxylase carboxyl transferase subunit alpha: IDJ81_12540; acetyl-CoA carboxylase carboxyl transferase subunit beta: IDJ81_10080; acetyl-CoA carboxylase biotin carboxyl carrier protein: IDJ81_05330.
* (S)-Methylmalonate semialdehyde => Propanoyl-CoA. (S)-Methylmalonate semialdehyde + CoA + NAD+ <=> Propanoyl-CoA + CO2 + NADH + H+ (R00935, EC 1.2.1.27). Catalysed by malonate-semialdehyde dehydrogenase (acetylating) / methylmalonate-semialdehyde dehydrogenase: IDJ81_12890.
* Succinate <=> Succinyl-CoA. ATP + Succinate + CoA <=> ADP + Orthophosphate + Succinyl-CoA (R00405, EC 6.2.1.5). Catalysed by succinyl-CoA synthetase alpha subunit: sucD (IDJ81_13130); succinyl-CoA synthetase beta subunit: sucC (IDJ81_03760).

Modules complete in this genome
* Propanoyl-CoA metabolism, propanoyl-CoA => succinyl-CoA (M00741)
* Methylcitrate cycle (M00982)
